RNA processing > RNA modification > tRNA methylation
Anthoceros agrestis, MapMan bin assignment (PLAZA 5.0)

Identifier: 16.5.7
Parent bin: RNA processing > RNA modification
Child terms with annotated genes: RNA processing > RNA modification > tRNA methylation > TRM6-TRM61 tRNA adenosine-methyltransferase complex (2); RNA processing > RNA modification > tRNA methylation > tRNA guanosine-methyltransferase (TRM5) (3); RNA processing > RNA modification > tRNA methylation > tRNA guanosine-methyltransferase (TRM10) (1); RNA processing > RNA modification > tRNA methylation > tRNA adenosine-methyltransferase (TRM13) (3); RNA processing > RNA modification > tRNA methylation > tRNA cytidine-methyltransferase (TRM140) (1); RNA processing > RNA modification > tRNA methylation > TRM7-TRM732/TRM734 tRNA cytidine/guanosine-methyltransferase complex (4); RNA processing > RNA modification > tRNA methylation > TRM8-TRM82 tRNA guanosine-methyltransferase complex (2); RNA processing > RNA modification > tRNA methylation > TRM9-TRM112 tRNA uridine-methyltransferase complex (2); RNA processing > RNA modification > tRNA methylation > TRM11-TRM112 tRNA guanosine-methyltransferase complex (2); RNA processing > RNA modification > tRNA methylation > tRNA guanosine-methyltransferase (TRM1) (1); RNA processing > RNA modification > tRNA methylation > tRNA uridine-methyltransferase (TRM2) (2); RNA processing > RNA modification > tRNA methylation > tRNA cytidine-methyltransferase (TRM4) (1)

RNA processing > RNA modification > tRNA methylation > TRM6-TRM61 tRNA adenosine-methyltransferase complex (2):
AagrBONN_evm.TU.Sc2ySwM_344.690, AagrBONN_evm.TU.Sc2ySwM_344.355

RNA processing > RNA modification > tRNA methylation > tRNA guanosine-methyltransferase (TRM5) (3):
AagrBONN_evm.TU.Sc2ySwM_228.4718 AagrBONN_evm.TU.Sc2ySwM_362.1470 AagrBONN_evm.TU.Sc2ySwM_344.2815

RNA processing > RNA modification > tRNA methylation > tRNA guanosine-methyltransferase (TRM10) (1):
- AagrBONN_evm.TU.Sc2ySwM_362.2751

RNA processing > RNA modification > tRNA methylation > tRNA adenosine-methyltransferase (TRM13) (3):
- AagrBONN_evm.TU.Sc2ySwM_228.322
- AagrBONN_evm.TU.Sc2ySwM_228.45
- AagrBONN_evm.TU.Sc2ySwM_344.3324

RNA processing > RNA modification > tRNA methylation > tRNA cytidine-methyltransferase (TRM140) (1):
AagrBONN_evm.TU.Sc2ySwM_344.2922

RNA processing > RNA modification > tRNA methylation > TRM7-TRM732/TRM734 tRNA cytidine/guanosine-methyltransferase complex (4):
- AagrBONN_evm.TU.Sc2ySwM_228.5101
- AagrBONN_evm.TU.Sc2ySwM_344.1995
- AagrBONN_evm.TU.Sc2ySwM_369.378
- AagrBONN_evm.TU.Sc2ySwM_369.379

RNA processing > RNA modification > tRNA methylation > TRM8-TRM82 tRNA guanosine-methyltransferase complex (2):
- AagrBONN_evm.TU.Sc2ySwM_228.3229
- AagrBONN_evm.TU.Sc2ySwM_344.1368

RNA processing > RNA modification > tRNA methylation > TRM9-TRM112 tRNA uridine-methyltransferase complex (2):
AagrBONN_evm.TU.Sc2ySwM_228.1177, AagrBONN_evm.TU.Sc2ySwM_344.4664

RNA processing > RNA modification > tRNA methylation > TRM11-TRM112 tRNA guanosine-methyltransferase complex (2):
- AagrBONN_evm.TU.Sc2ySwM_344.4621
- AagrBONN_evm.TU.Sc2ySwM_344.4664

RNA processing > RNA modification > tRNA methylation > tRNA guanosine-methyltransferase (TRM1) (1):
AagrBONN_evm.TU.Sc2ySwM_344.1885

RNA processing > RNA modification > tRNA methylation > tRNA uridine-methyltransferase (TRM2) (2):
AagrBONN_evm.TU.Sc2ySwM_368.3132, AagrBONN_evm.TU.Sc2ySwM_228.3233

RNA processing > RNA modification > tRNA methylation > tRNA cytidine-methyltransferase (TRM4) (1):
AagrBONN_evm.TU.Sc2ySwM_368.2854
